A KEGG organism pathway
Organism: Castor canadensis (American beaver) (Eukaryotes > Animals > Mammals > Rodents)
Genes are placed on KEGG's reference pathway by orthology. The organism may not use every step.

Interactions and regulation (reference wiring, genes placed by orthology)
* Key: -> activation, -| inhibition, => induced expression, =| repressed expression, --- binding, -+- dissociation, ..> indirect effect, -/- lost interaction, ... state change.
* Drd2/Cnr1 -> Gnai3/Gnai2/Gnai1
* Calcium cation --- Calml4 group (Calml4, Calm3, Calml6, Calm2, Calm1, Calml5, Calml3, 109674302 [CALM], 109674958 [CALM], 109680203 [CALM], 109691756 [CALM], 109700908 [CALM])
* Calml4 group -> Adcy1 group (Adcy1, Adcy2, Adcy3, Adcy4, Adcy5, Adcy6, Adcy7, Adcy8, 109681681 [ADCY9], 109681696 [ADCY9])
* Adcy1 group -> 3',5'-Cyclic AMP
* 3',5'-Cyclic AMP -> Rapgef3/Rapgef4
* Rapgef3/Rapgef4 -> Rap1a/Rap1b
* Mras -| Rapgef5
* Rapgef5 -> Rap1a/Rap1b
* GDP --- Rap1a/Rap1b
* Dock4 -> Rap1a/Rap1b
* Rap1gap -> Rap1a/Rap1b
* Rap1a/Rap1b -> Apbb1ip; Arap3; the complex of Src + Farp2; the complex of Vav2/Vav1/109676146 [VAV] + Tiam1; Krit1; Rgs14; Rassf5; Prkd3/Prkd2; Braf/109682021 [BRAF]; Map2k3/Map2k6; Pik3cd group (Pik3cd, Pik3ca, Pik3r3, Pik3r1, 109682554 [PIK3R1_2_3]); Plce1
* Rap1a/Rap1b -| Id1; Ralgds group (Ralgds, 109677013 [RALGDS], 109677869 [RALGDS], 109678448 [RALGDS], 109683009 [RALGDS], 109690895 [RALGDS], 109699717 [RALGDS], 109701306 [RALGDS], 109701840 [RALGDS])
* Ralgds group -> Rala/Ralb; Rac1/Rac2/Rac3
* Id1 -| Thbs1
* Arap3 -> Rhoa/109690388 [RHOA]
* Rhoa/109690388 [RHOA] -> Actb
* Apbb1ip -> Tln1/Tln2; Pfn2 group (Pfn2, Pfn1, Pfn3, Pfn4, 109675600 [PFN]); Vasp/Enah/Evl
* Tln1/Tln2 -> Itga2b/Itgb3
* Vasp/Enah/Evl -> Actb
* Pfn2 group -> Actb
* the complex of Src + Farp2 -> Cdc42
* Cdc42 -> Actb; the complex of Prkcz/Prkci + Pard6g/Pard6a/Pard6b + Pard3/109684714 [PARD3]
* Rassf5 -> Itgal group (Itgal, Itgam, Itgb2, Itgb1, 109702039 [ITGB2])
* Rgs14 -> Itgal group
* Krit1 -> Ctnnb1
* Ctnnb1 -> Cdh1
* the complex of Vav2/Vav1/109676146 [VAV] + Tiam1 -> Rac1/Rac2/Rac3
* Rac1/Rac2/Rac3 -> the complex of Prkcz/Prkci + Pard6g/Pard6a/Pard6b + Pard3/109684714 [PARD3]
* Pik3cd group -> Akt3/Akt2/Akt1
* Map2k3/Map2k6 -> Mapk14 group (Mapk14, Mapk13, Mapk11, Mapk12)
* Braf/109682021 [BRAF] -> Map2k1/Map2k2
* Map2k1/Map2k2 -> Mapk3/Mapk1 (phosphorylation)
* Prkd3/Prkd2 -> Itgal group
* F2r group (F2r, F2rl3, P2ry1, Fpr1, Lpar1, Lpar2, Lpar3, Lpar5, Adora2a, Adora2b) -> Gnas/109692786 [GNAS]; Gnaq/109699980 [GNAQ]/109700025 [GNAQ]
* Gnaq/109699980 [GNAQ]/109700025 [GNAQ] -> Plcb3/Plcb1/Plcb2
* Plcb3/Plcb1/Plcb2 -> Diacylglycerol; Calcium cation
* Calcium cation -> Rasgrp2
* Rasgrp2 -> Rap1a/Rap1b
* Diacylglycerol -> Rasgrp3
* Rasgrp3 -> Rap1a/Rap1b
* Gnas/109692786 [GNAS] -> Adcy1 group
* Sipa1l1 -> Rap1a/Rap1b
* Sipa1 -> Rap1a/Rap1b
* Sipa1l2 -> Rap1a/Rap1b
* Egf group (Egf, Fgf1, Fgf16, Fgf9, Fgf7, Fgf10, Fgf8, Fgf22, Fgf17, Fgf4, Fgf3, Fgf18, Fgf20, Fgf6, Fgf5, Fgf21, Fgf23, Ngf, Ins, Igf1, Pdgfa, Pdgfb, Pdgfc, Pdgfd, Csf1, Kitlg, Vegfa, Vegfb, Pgf, Vegfc, Angpt1, Angpt2, Angpt4, Efna1, Efna3, Efna4, Efna2, Efna5, 109677734 [IGF1]) -> Egfr group (Egfr, Fgfr1, Fgfr2, Fgfr3, Fgfr4, Ngfr, Insr, Igf1r, Pdgfra, Pdgfrb, Csf1r, Kit, Flt1, Flt4, Kdr, Met, Tek, Epha2, 109702274 [PDGFRA])
* Egfr group -> Plcb3/Plcb1/Plcb2; Crk/Crkl
* Crk/Crkl -> Rapgef1
* Rapgef1 -> Rap1a/Rap1b
* Cdh1 -> Rapgef1
* Bcar1 -> Crk/Crkl
* Ctnnd1 -> Cdh1
* Ctnnb1 -> Magi1/Magi3
* Magi1/Magi3 -> Rapgef2/Rapgef6/109690621 [RAPGEF6]
* Rapgef2/Rapgef6/109690621 [RAPGEF6] -> Rap1a/Rap1b
* Lat -> the complex of Lcp2 + Fyb1 + Skap1
* Plcg1 -> Diacylglycerol; Calcium cation
* Diacylglycerol -> Prkca/Prkcb/Prkcg
* Prkca/Prkcb/Prkcg -> Prkd3/Prkd2
* Prkd3/Prkd2 -> Rap1a/Rap1b
* the complex of Lcp2 + Skap1 -> Rap1a/Rap1b
* GTP --- Rap1a/Rap1b
* Hras group (Hras, Kras, Nras, Rras) -> Braf/109682021 [BRAF]; Raf1; Plce1
* Hras group --- GTP
* Raf1 -> Map2k1/Map2k2

Genes
* Pik3cd (109681900): phosphatidylinositol 4,5-bisphosphate 3-kinase catalytic subunit delta isoform isoform X1 [K00922; EC 2.7.1.153]
* Pik3ca (109689664): phosphatidylinositol 4,5-bisphosphate 3-kinase catalytic subunit alpha isoform isoform X1 [K00922; EC 2.7.1.153]
* Plcg1 (109683399): 1-phosphatidylinositol 4,5-bisphosphate phosphodiesterase gamma-1 [K01116; EC 3.1.4.11]
* Ctnnb1 (109689873): catenin beta-1 [K02105]
* 109674302: calmodulin-alpha-like [K02183]
* 109674958: serine/threonine-protein phosphatase with EF-hands 1-like [K02183]
* 109680203: calmodulin-alpha-like [K02183]
* Calml4 (109688234): calmodulin-like protein 4 [K02183]
* Calm3 (109691221): calmodulin [K02183]
* Calml6 (109691449): LOW QUALITY PROTEIN: calmodulin-like protein 6 [K02183]
* 109691756: calmodulin-alpha-like [K02183]
* Calm2 (109696281): calmodulin [K02183]
* Calm1 (109699140): calmodulin [K02183]
* Calml5 (109700840): calmodulin-like protein 5 [K02183]
* Calml3 (109700844): calmodulin-like protein 3 [K02183]
* 109700908: calmodulin [K02183]
* Ngf (109676961): LOW QUALITY PROTEIN: beta-nerve growth factor [K02582]
* Ngfr (109691411): tumor necrosis factor receptor superfamily member 16 [K02583]
* Pik3r3 (109682432): phosphatidylinositol 3-kinase regulatory subunit gamma [K02649]
* 109682554: phosphatidylinositol 3-kinase regulatory subunit beta [K02649]
* Pik3r1 (109694666): phosphatidylinositol 3-kinase regulatory subunit alpha isoform X1 [K02649]
* Prkca (109687351): protein kinase C alpha type isoform X1 [K02677; EC 2.7.11.13]
* Hras (109698042): GTPase HRas isoform X1 [K02833]
* F2r (109701102): LOW QUALITY PROTEIN: proteinase-activated receptor 1 [K03914]
* Drd2 (109684952): D(2) dopamine receptor isoform X1 [K04145]
* Fpr1 (109700201): fMet-Leu-Phe receptor [K04172]
* F2rl3 (109701150): proteinase-activated receptor 4 [K04236]
* Pard3 (109684712): partitioning defective protein 3 [K04237]
* 109684714: partitioning defective protein 3 [K04237]
* Adora2a (109690509): adenosine receptor A2a [K04266]
* Adora2b (109699496): adenosine receptor A2b [K04267]
* P2ry1 (109699012): P2Y purinoceptor 1 [K04270]
* Cnr1 (109686468): cannabinoid receptor 1 isoform X1 [K04277]
* Lpar1 (109692877): lysophosphatidic acid receptor 1 [K04289]
* Lpar2 (109687178): LOW QUALITY PROTEIN: lysophosphatidic acid receptor 2 [K04291]
* Lpar3 (109699400): lysophosphatidic acid receptor 3 [K04294]
* Rapgef4 (109687932): rap guanine nucleotide exchange factor 4 isoform X1 [K04351]
* Rap1a (109695156): ras-related protein Rap-1A [K04353]
* Egf (109700925): LOW QUALITY PROTEIN: pro-epidermal growth factor [K04357]
* Fgf16 (109675784): fibroblast growth factor 16 [K04358]
* Fgf9 (109675851): fibroblast growth factor 9 [K04358]
* Fgf7 (109676636): fibroblast growth factor 7 [K04358]
* Fgf10 (109680643): fibroblast growth factor 10 [K04358]
* Fgf8 (109691333): fibroblast growth factor 8 isoform X1 [K04358]
* Fgf22 (109693681): fibroblast growth factor 22 [K04358]
* Fgf17 (109695172): fibroblast growth factor 17 isoform X1 [K04358]
* Fgf4 (109696354): fibroblast growth factor 4 [K04358]
* Fgf3 (109696355): fibroblast growth factor 3 [K04358]
* Fgf18 (109696982): fibroblast growth factor 18 [K04358]
* Fgf20 (109698751): fibroblast growth factor 20 [K04358]
* Fgf6 (109702196): fibroblast growth factor 6 [K04358]
* Fgf5 (109702471): fibroblast growth factor 5 [K04358]
* Pdgfa (109684500): platelet-derived growth factor subunit A isoform X1 [K04359]
* Egfr (109693753): epidermal growth factor receptor isoform X1 [K04361; EC 2.7.10.1]
* Fgfr1 (109688936): fibroblast growth factor receptor 1 isoform X1 [K04362; EC 2.7.10.1]
* Pdgfra (109685094): LOW QUALITY PROTEIN: platelet-derived growth factor receptor alpha [K04363; EC 2.7.10.1]
* 109702274: LOW QUALITY PROTEIN: platelet-derived growth factor receptor alpha-like [K04363; EC 2.7.10.1]
* 109682021: serine\/threonine-protein kinase B-raf isoform X1 [K04365; EC 2.7.11.1]
* Braf (109698982): LOW QUALITY PROTEIN: serine\/threonine-protein kinase B-raf-like [K04365; EC 2.7.11.1]
* Raf1 (109694940): RAF proto-oncogene serine/threonine-protein kinase isoform X1 [K04366; EC 2.7.11.1]
* Map2k1 (109687824): dual specificity mitogen-activated protein kinase kinase 1 isoform X1 [K04368; EC 2.7.12.2]
* Map2k2 (109687808): dual specificity mitogen-activated protein kinase kinase 2 isoform X1 [K04369; EC 2.7.12.2]
* Mapk3 (109683259): mitogen-activated protein kinase 3 [K04371; EC 2.7.11.24]
* Mapk1 (109684381): mitogen-activated protein kinase 1 isoform X1 [K04371; EC 2.7.11.24]
* Rac1 (109692922): ras-related C3 botulinum toxin substrate 1 [K04392]
* Cdc42 (109694921): cell division control protein 42 homolog [K04393]
* Map2k3 (109692052): dual specificity mitogen-activated protein kinase kinase 3 [K04432; EC 2.7.12.2]
* Map2k6 (109698990): dual specificity mitogen-activated protein kinase kinase 6 isoform X1 [K04433; EC 2.7.12.2]
* Crk (109682600): adapter molecule crk isoform X1 [K04438]
* Crkl (109684371): crk-like protein isoform X1 [K04438]
* Mapk14 (109689849): mitogen-activated protein kinase 14 isoform X1 [K04441; EC 2.7.11.24]
* Mapk13 (109689865): mitogen-activated protein kinase 13 [K04441; EC 2.7.11.24]
* Mapk11 (109697389): mitogen-activated protein kinase 11 isoform X1 [K04441; EC 2.7.11.24]
* Mapk12 (109697648): mitogen-activated protein kinase 12 [K04441; EC 2.7.11.24]
* Akt3 (109686235): RAC-gamma serine/threonine-protein kinase [K04456; EC 2.7.11.1]
* Akt2 (109688536): RAC-beta serine/threonine-protein kinase isoform X1 [K04456; EC 2.7.11.1]
* Akt1 (109691810): RAC-alpha serine/threonine-protein kinase isoform X1 [K04456; EC 2.7.11.1]
* 109690388: transforming protein RhoA-like isoform X1 [K04513]
* Rhoa (109697844): transforming protein RhoA [K04513]
* Ins (109689794): insulin [K04526]
* Insr (109694006): LOW QUALITY PROTEIN: insulin receptor [K04527; EC 2.7.10.1]
* Gnai3 (109688838): guanine nucleotide-binding protein G(k) subunit alpha [K04630]
* Gnai2 (109693226): guanine nucleotide-binding protein G(i) subunit alpha-2 [K04630]
* Gnai1 (109702253): guanine nucleotide-binding protein G(i) subunit alpha-1 [K04630]
* Gnas (109692784): guanine nucleotide-binding protein G(s) subunit alpha isoforms XLas isoform X1 [K04632]
* 109692786: guanine nucleotide-binding protein G(s) subunit alpha [K04632]
* 109699980: guanine nucleotide-binding protein G(q) subunit alpha [K04634]
* Gnaq (109699997): guanine nucleotide-binding protein G(q) subunit alpha [K04634]
* 109700025: guanine nucleotide-binding protein G(q) subunit alpha [K04634]
* Id1 (109691793): DNA-binding protein inhibitor ID-1 [K04680]
* Igf1r (109687530): insulin-like growth factor 1 receptor [K05087; EC 2.7.10.1]
* Pdgfrb (109685664): platelet-derived growth factor receptor beta [K05089; EC 2.7.10.1]
* Csf1r (109683164): macrophage colony-stimulating factor 1 receptor [K05090; EC 2.7.10.1]
* Kit (109698965): mast/stem cell growth factor receptor Kit isoform X1 [K05091; EC 2.7.10.1]
* Fgfr2 (109691649): fibroblast growth factor receptor 2 isoform X1 [K05093; EC 2.7.10.1]
* Fgfr3 (109695016): fibroblast growth factor receptor 3 isoform X1 [K05094; EC 2.7.10.1]
* Fgfr4 (109685768): fibroblast growth factor receptor 4 isoform X1 [K05095; EC 2.7.10.1]
* Flt1 (109694691): vascular endothelial growth factor receptor 1 isoform X1 [K05096; EC 2.7.10.1]
* Flt4 (109700252): LOW QUALITY PROTEIN: vascular endothelial growth factor receptor 3 [K05097; EC 2.7.10.1]
* Kdr (109698964): vascular endothelial growth factor receptor 2 [K05098; EC 2.7.10.1]
* Met (109689877): hepatocyte growth factor receptor isoform X1 [K05099; EC 2.7.10.1]
* Epha2 (109698845): LOW QUALITY PROTEIN: ephrin type-A receptor 2 [K05103; EC 2.7.10.1]
* Tek (109686627): angiopoietin-1 receptor isoform X1 [K05121; EC 2.7.10.1]
* Grin1 (109687368): glutamate receptor ionotropic, NMDA 1 [K05208]
* Grin2b (109679370): glutamate receptor ionotropic, NMDA 2B [K05210]
* Vegfa (109682127): vascular endothelial growth factor A isoform X1 [K05448]
* Vegfc (109676954): vascular endothelial growth factor C [K05449]
* Pdgfc (109701575): platelet-derived growth factor C [K05450]
* Pdgfd (109702404): platelet-derived growth factor D [K05450]
* Csf1 (109694805): macrophage colony-stimulating factor 1 [K05453]
* 109677734: insulin-like growth factor 1 [K05459]
* Igf1 (109697466): insulin-like growth factor I [K05459]
* Kitlg (109685488): kit ligand isoform X1 [K05461]
* Efna1 (109687979): ephrin-A1 [K05462]
* Efna3 (109687980): ephrin-A3 [K05462]
* Efna4 (109687982): ephrin-A4 isoform X1 [K05462]
* Efna2 (109691023): ephrin-A2 [K05462]
* Efna5 (109693629): ephrin-A5 isoform X1 [K05462]
* Angpt1 (109702790): angiopoietin 1 [K05465]
* Angpt2 (109697772): angiopoietin-2 isoform X1 [K05466]
* Angpt4 (109698999): angiopoietin-4 [K05467]
* Magi1 (109688040): membrane-associated guanylate kinase, WW and PDZ domain-containing protein 1 isoform X1 [K05631]
* Cdh1 (109693763): cadherin-1 isoform X1 [K05689]
* Ctnnd1 (109685563): catenin delta-1 [K05690]
* Actb (109700700): actin, cytoplasmic 1 isoform X1 [K05692]
* Src (109702281): proto-oncogene tyrosine-protein kinase Src [K05704; EC 2.7.10.2]
* Itgal (109683028): integrin alpha-L isoform X1 [K05718]
* Itgb1 (109697920): integrin beta-1 isoform X1 [K05719]
* Bcar1 (109684025): breast cancer anti-estrogen resistance 1 [K05726]
* 109676146: guanine nucleotide exchange factor VAV [K05730]
* Vav2 (109695050): guanine nucleotide exchange factor VAV [K05730]
* Vav1 (109698717): guanine nucleotide exchange factor VAV [K05730]
* Tiam1 (109700897): T-lymphoma invasion and metastasis-inducing protein 1 isoform X1 [K05731]
* Enah (109695259): enabled [K05746]
* 109675600: profilin-2-like [K05759]
* Pfn2 (109681535): profilin-2 isoform X1 [K05759]
* Pfn1 (109684734): profilin-1 [K05759]
* Pfn3 (109685779): profilin-3 [K05759]
* Pfn4 (109703025): profilin-4 [K05759]
* Plcb3 (109683285): 1-phosphatidylinositol 4,5-bisphosphate phosphodiesterase beta-3 [K05858; EC 3.1.4.11]
* Plcb1 (109684223): 1-phosphatidylinositol 4,5-bisphosphate phosphodiesterase beta-1 [K05858; EC 3.1.4.11]
* Plcb2 (109701244): 1-phosphatidylinositol 4,5-bisphosphate phosphodiesterase beta-2 [K05858; EC 3.1.4.11]
* Plce1 (109681766): 1-phosphatidylinositol 4,5-bisphosphate phosphodiesterase epsilon-1 isoform X1 [K05860; EC 3.1.4.11]
* Prkci (109700210): protein kinase C iota type isoform X1 [K06069; EC 2.7.11.13]
* Prkd3 (109688636): serine\/threonine-protein kinase D3 [K06070; EC 2.7.11.13]
* Prkd2 (109691212): serine\/threonine-protein kinase D2 [K06070; EC 2.7.11.13]
* Farp2 (109682473): FERM, RhoGEF and pleckstrin domain-containing protein 2 isoform X1 [K06082]
* Pard6g (109687131): partitioning defective 6 homolog gamma [K06093]
* Pard6a (109691271): partitioning defective 6 homolog alpha isoform X1 [K06093]
* Pard6b (109693692): LOW QUALITY PROTEIN: partitioning defective 6 homolog beta [K06093]
* Magi3 (109688093): membrane-associated guanylate kinase-related [K06112]
* Tln1 (109693369): talin-1 isoform X1 [K06271]
* Tln2 (109695716): talin-2 isoform X1 [K06271]
* Vasp (109692391): vasodilator-stimulated phosphoprotein isoform X1 [K06274]
* Rapgef1 (109691895): rap guanine nucleotide exchange factor 1 isoform X1 [K06277]
* Itgam (109696521): LOW QUALITY PROTEIN: integrin alpha-M-like [K06461]
* Itgb2 (109694990): integrin beta-2 isoform X1 [K06464]
* 109702039: integrin beta-2-like [K06464]
* Itga2b (109686433): integrin alpha-IIb [K06476]
* Itgb3 (109696588): integrin beta-3 isoform X1 [K06493]
* Lcp2 (109686850): lymphocyte cytosolic protein 2 [K07361]
* Lat (109682685): linker for activation of T cells family member 1 [K07362]
* Kras (109687060): GTPase KRas [K07827]
* Nras (109696062): GTPase NRas [K07828]
* Rras (109683851): ras-related protein R-Ras isoform X1 [K07829]
* Mras (109693559): ras-related protein M-Ras [K07831]
* Rala (109701457): ras-related protein Ral-A [K07834]
* Ralb (109699956): ras-related protein Ral-B [K07835]
* Rap1b (109699305): Ras-related protein Rap-1B [K07836]
* Rac2 (109698248): ras-related C3 botulinum toxin substrate 2 isoform X1 [K07860]
* Rac3 (109702872): ras-related C3 botulinum toxin substrate 3 isoform X1 [K07861]
* Sipa1 (109687141): signal-induced proliferation-associated gene 1 [K08013]
* Rapgef3 (109691611): Rap guanine nucleotide exchange factor 3 [K08014]
* Rassf5 (109688373): Ras association domain-containing protein 5 [K08015]
* Rapgef2 (109689106): Rap guanine nucleotide exchange factor 2 [K08018]
* Rapgef5 (109695145): Rap guanine nucleotide exchange factor 5 [K08019]
* Rapgef6 (109680796): rap guanine nucleotide exchange factor 6 isoform X1 [K08020]
* 109690621: Rap guanine nucleotide exchange factor 6 [K08020]
* Adcy1 (109694874): LOW QUALITY PROTEIN: adenylate cyclase type 1 [K08041; EC 4.6.1.1]
* Adcy2 (109695818): adenylate cyclase type 2 isoform X1 [K08042; EC 4.6.1.1]
* Adcy3 (109685686): LOW QUALITY PROTEIN: adenylate cyclase type 3 [K08043; EC 4.6.1.1]
* Adcy4 (109685852): adenylate cyclase type 4 isoform X1 [K08044; EC 4.6.1.1]
* Adcy5 (109701078): adenylate cyclase type 5 [K08045; EC 4.6.1.1]
* Adcy6 (109686365): LOW QUALITY PROTEIN: adenylate cyclase type 6 [K08046; EC 4.6.1.1]
* Adcy7 (109698373): LOW QUALITY PROTEIN: adenylate cyclase type 7 [K08047; EC 4.6.1.1]
* Adcy8 (109678665): LOW QUALITY PROTEIN: adenylate cyclase type 8 [K08048; EC 4.6.1.1]
* 109681681: adenylate cyclase type 9-like [K08049; EC 4.6.1.1]
* 109681696: adenylate cyclase type 9 [K08049; EC 4.6.1.1]
* Lpar5 (109682765): lysophosphatidic acid receptor 5 [K08390]
* 109677013: ral guanine nucleotide dissociation stimulator [K08732]
* 109677869: ral guanine nucleotide dissociation stimulator [K08732]
* 109678448: ral guanine nucleotide dissociation stimulator [K08732]
* 109683009: ral guanine nucleotide dissociation stimulator [K08732]
* 109690895: ral guanine nucleotide dissociation stimulator [K08732]
* Ralgds (109690997): ral guanine nucleotide dissociation stimulator isoform X1 [K08732]
* 109699717: ral guanine nucleotide dissociation stimulator [K08732]
* 109701306: ral guanine nucleotide dissociation stimulator [K08732]
* 109701840: ral guanine nucleotide dissociation stimulator [K08732]
* Rasgrp2 (109687177): RAS guanyl-releasing protein 2 isoform X1 [K12361]
* Rasgrp3 (109694257): ras guanyl-releasing protein 3 isoform X1 [K12362]
* Arap3 (109681337): arf-GAP with Rho-GAP domain, ANK repeat and PH domain-containing protein 3 isoform X1 [K12490]
* Thbs1 (109700113): thrombospondin-1 [K16857]
* Vegfb (109683276): vascular endothelial growth factor B isoform X1 [K16858]
* Pgf (109694002): placenta growth factor [K16859]
* Pdgfb (109692977): platelet-derived growth factor subunit B isoform X1 [K17386]
* Dock4 (109691594): LOW QUALITY PROTEIN: dedicator of cytokinesis protein 4 [K17697]
* Fyb1 (109688331): FYN binding protein [K17698]
* Skap1 (109680269): src kinase associated phosphoprotein 1 [K17699]
* Rap1gap (109694907): RAP1 GTPase activating protein 1 [K17700]
* Sipa1l1 (109687113): signal-induced proliferation-associated 1 like protein 1 [K17701]
* Sipa1l2 (109694612): signal-induced proliferation-associated 1 like protein 2 [K17702]
* Sipa1l3 (109695816): signal-induced proliferation-associated 1 like protein 3 [K17703]
* Apbb1ip (109690649): amyloid beta A4 precursor protein-binding family B member 1-interacting protein [K17704]
* Krit1 (109684684): krev interaction trapped protein 1 [K17705]
* Rgs14 (109685762): regulator of G-protein signaling 14 [K17706]
* Fgf1 (109684968): fibroblast growth factor 1 [K18496]
* Fgf1 (109684969): fibroblast growth factor 1-like [K18496]
* Prkcz (109691439): protein kinase C zeta type isoform X1 [K18952; EC 2.7.11.13]
* Prkcb (109683738): protein kinase C beta type [K19662; EC 2.7.11.13]
* Prkcg (109693140): protein kinase C gamma type isoform X1 [K19663; EC 2.7.11.13]
* Fgf23 (109702197): fibroblast growth factor 23 [K22428]
* Fgf21 (109682677): fibroblast growth factor 21 [K22429]
* Evl (109694356): Ena/VASP-like protein [K23487]

The pathway described above: Rap1 signaling pathway - Castor canadensis (American beaver)
KEGG pathway ccan04015
Class: Environmental Information Processing > Signal transduction
